A KEGG organism pathway
Organism: Brucella suis 1330 (Prokaryotes > Bacteria > Alphaproteobacteria > Brucella)
Genes are placed on KEGG's reference pathway by orthology. The organism may not use every step.

Reactions:
  UDP-glucose => UDP-glucuronate. UDP-glucose + H2O + 2 NAD+ <=> UDP-glucuronate + 2 NADH + 2 H+ (R00286, EC 1.1.1.22). Catalysed by UDPglucose 6-dehydrogenase: ugd (BRA0545).
  D-Glucuronolactone <=> D-Glucarate. D-Glucuronolactone + NAD+ + 2 H2O <=> D-Glucarate + NADH + H+ (R02957, EC 1.2.1.3). Catalysed by aldehyde dehydrogenase (NAD+): BRA0673, BRA1014.
  2,5-Dioxopentanoate <=> 2-Oxoglutarate. 2,5-Dioxopentanoate + NADP+ + H2O <=> 2-Oxoglutarate + NADPH + H+ (R00264, EC 1.2.1.3). Catalysed by aldehyde dehydrogenase (NAD+): BRA0673, BRA1014.

The pathway described above: Ascorbate and aldarate metabolism - Brucella suis 1330
KEGG pathway bms00053
Class: Metabolism > Carbohydrate metabolism
